L-histidine biosynthesis in Paracoccus onubensis

Class: Amino-acid biosynthesis. Proteins placed by automatic annotation (unreviewed entries).

Sub-pathway: L-histidine from 5-phospho-alpha-D-ribose 1-diphosphate
Step 1 of 9: ATP phosphoribosyltransferase (EC 2.4.2.17). Genes: D3P04_11035 (A0A418SV71)
  1-(5-phospho-beta-D-ribosyl)-ATP + diphosphate = 5-phospho-alpha-D-ribose 1-diphosphate + ATP [RHEA:18473]
Step 2 of 9: phosphoribosyl-ATP diphosphatase (EC 3.6.1.31). Genes: hisE (D3P04_10985, A0A418SV61)
  1-(5-phospho-beta-D-ribosyl)-ATP + H2O = 1-(5-phospho-beta-D-ribosyl)-5'-AMP + diphosphate + H(+) [RHEA:22828]
Step 3 of 9: phosphoribosyl-AMP cyclohydrolase (EC 3.5.4.19); phosphoribosyl-ATP diphosphatase (EC 3.6.1.31). Genes: hisI (D3P04_15665, A0A418SSG0)
  1-(5-phospho-beta-D-ribosyl)-5'-AMP + H2O = 1-(5-phospho-beta-D-ribosyl)-5-[(5-phospho-beta-D-ribosylamino)methylideneamino]imidazole-4-carboxamide [RHEA:20049]
  1-(5-phospho-beta-D-ribosyl)-ATP + H2O = 1-(5-phospho-beta-D-ribosyl)-5'-AMP + diphosphate + H(+) [RHEA:22828]
Step 4 of 9: 1-(5-phosphoribosyl)-5-[(5-phosphoribosylamino)methylideneamino]imidazole-4-carboxamide isomerase (EC 5.3.1.16). Genes: hisA (D3P04_10995, A0A418SV75)
  1-(5-phospho-beta-D-ribosyl)-5-[(5-phospho-beta-D-ribosylamino)methylideneamino]imidazole-4-carboxamide = 5-[(5-phospho-1-deoxy-D-ribulos-1-ylimino)methylamino]-1-(5-phospho-beta-D-ribosyl)imidazole-4-carboxamide [RHEA:15469]
Step 5 of 9: imidazole glycerol-phosphate synthase (EC 4.3.2.10). Genes: hisF (D3P04_10990, A0A418SVC9)
  5-[(5-phospho-1-deoxy-D-ribulos-1-ylimino)methylamino]-1-(5-phospho-beta-D-ribosyl)imidazole-4-carboxamide + L-glutamine = D-erythro-1-(imidazol-4-yl)glycerol 3-phosphate + 5-amino-1-(5-phospho-beta-D-ribosyl)imidazole-4-carboxamide + L-glutamate + H(+) [RHEA:24793]
Step 5 of 9: imidazole glycerol-phosphate synthase (EC 4.3.2.10); glutaminase (EC 3.5.1.2). Genes: hisH (D3P04_07885, A0A418T0E5)
  5-[(5-phospho-1-deoxy-D-ribulos-1-ylimino)methylamino]-1-(5-phospho-beta-D-ribosyl)imidazole-4-carboxamide + L-glutamine = D-erythro-1-(imidazol-4-yl)glycerol 3-phosphate + 5-amino-1-(5-phospho-beta-D-ribosyl)imidazole-4-carboxamide + L-glutamate + H(+) [RHEA:24793]
  L-glutamine + H2O = L-glutamate + NH4(+) [RHEA:15889]
Step 6 of 9: imidazoleglycerol-phosphate dehydratase (EC 4.2.1.19). Genes: hisB (D3P04_07880, A0A418T0B6)
  D-erythro-1-(imidazol-4-yl)glycerol 3-phosphate = 3-(imidazol-4-yl)-2-oxopropyl phosphate + H2O [RHEA:11040]
Step 7 of 9: histidinol-phosphate transaminase (EC 2.6.1.9). Genes: hisC (D3P04_21270, A0A418SMF3)
  L-histidinol phosphate + 2-oxoglutarate = 3-(imidazol-4-yl)-2-oxopropyl phosphate + L-glutamate [RHEA:23744]
Step 9 of 9: histidinol dehydrogenase (EC 1.1.1.23). Genes: hisD (D3P04_07640, A0A418T067)
  L-histidinol + 2 NAD(+) + H2O = L-histidine + 2 NADH + 3 H(+) [RHEA:20641]
